L-tryptophan biosynthesis in Duganella vulcania

Class: Amino-acid biosynthesis. Proteins placed by automatic annotation (unreviewed entries).

Sub-pathway: L-tryptophan from chorismate
Step 1 of 5: anthranilate synthase (EC 4.1.3.27). Genes: trpE (GTP81_22450, A0A845HLA1)
  chorismate + L-glutamine = anthranilate + pyruvate + L-glutamate + H(+) [RHEA:21732]
Step 2 of 5: anthranilate phosphoribosyltransferase (EC 2.4.2.18). Genes: trpD (GTP81_22460, A0A845HL94)
  N-(5-phospho-beta-D-ribosyl)anthranilate + diphosphate = 5-phospho-alpha-D-ribose 1-diphosphate + anthranilate [RHEA:11768]
Step 3 of 5: phosphoribosylanthranilate isomerase (EC 5.3.1.24). Genes: trpF (GTP81_23700, A0A845HSB5)
  N-(5-phospho-beta-D-ribosyl)anthranilate = 1-(2-carboxyphenylamino)-1-deoxy-D-ribulose 5-phosphate [RHEA:21540]
Step 4 of 5: indole-3-glycerol-phosphate synthase (EC 4.1.1.48). Genes: trpC (GTP81_22470, A0A845HJI6)
  1-(2-carboxyphenylamino)-1-deoxy-D-ribulose 5-phosphate + H(+) = (1S,2R)-1-C-(indol-3-yl)glycerol 3-phosphate + CO2 + H2O [RHEA:23476]
Step 5 of 5: tryptophan synthase (EC 4.2.1.20). Genes: trpA (GTP81_23690, A0A845HK76), trpB (GTP81_23695, A0A845HQL2)
  (1S,2R)-1-C-(indol-3-yl)glycerol 3-phosphate + L-serine = D-glyceraldehyde 3-phosphate + L-tryptophan + H2O [RHEA:10532]
